Oxidative phosphorylation in Baudoinia panamericana UAMH 10762

Class: Energy metabolism. Proteins placed by automatic annotation (unreviewed entries).

Other members. Genes: BAUCODRAFT_36368 (M2MBN0), BAUCODRAFT_32778 (M2MK24), BAUCODRAFT_155349 (M2NFT6)
